Organism: Lentilactobacillus buchneri ATCC 4005, genome GCF_018314255.1 (Bacilli); 16 of 20 orthologous groups of one pathway present.

- PurF, Glutamine phosphoribosylpyrophosphate amidotransferase (COG0034; EC 2.4.2.14): KE627_RS07725 (WP_056938866.1, 480 aa)
- PurD, Phosphoribosylamine-glycine ligase (COG0151; EC 6.3.4.13): KE627_RS07745 (WP_013727208.1, 410 aa)
- PurN, Folate-dependent phosphoribosylglycinamide formyltransferase (COG0299; EC 2.1.2.2): KE627_RS07735 (WP_013727206.1, 195 aa)
- PurL1, Phosphoribosylformylglycinamidine (FGAM) synthase, synthetase domain (COG0046; EC 6.3.5.3): KE627_RS07720 (WP_136861087.1, 744 aa)
- PurL2, Phosphoribosylformylglycinamidine (FGAM) synthase, glutamine amidotransferase domain (COG0047; EC 6.3.5.3): KE627_RS07715 (WP_013727202.1, 227 aa)
- PurS, Phosphoribosylformylglycinamidine (FGAM) synthase, PurS subunit (COG1828; EC 6.3.5.3): KE627_RS07710 (WP_056938858.1, 87 aa)
- PurM, Phosphoribosylaminoimidazole (AIR) synthetase (COG0150; EC 6.3.3.1): KE627_RS07730 (WP_013727205.1, 338 aa)
- PurK, Phosphoribosylaminoimidazole carboxylase (NCAIR synthetase) (COG0026; EC 6.3.4.18): KE627_RS02530 (WP_056938929.1, 386 aa), KE627_RS07700 (WP_013727199.1, 377 aa)
- PurE, Phosphoribosylcarboxyaminoimidazole (NCAIR) mutase (COG0041; EC 5.4.99.18): KE627_RS07695 (WP_013727198.1, 162 aa)
- PurC, Phosphoribosylaminoimidazole-succinocarboxamide (SAICAR) synthase (COG0152; EC 6.3.2.6): KE627_RS07705 (WP_013727200.1, 243 aa)
- PurB, Adenylosuccinate lyase (COG0015; EC 4.3.2.2): KE627_RS07970 (WP_056938733.1, 460 aa), KE627_RS08420 (WP_013727336.1, 431 aa)
- PurH, Phosphoribosylaminoimidazolecarboxamide formyltransferase (AICAR transformylase) (COG0138; EC 2.1.2.3): KE627_RS07740 (WP_013727207.1, 509 aa)
- PurA, Adenylosuccinate synthase (COG0104; EC 6.3.4.4): KE627_RS08415 (WP_013727335.1, 426 aa)
- GuaB, IMP dehydrogenase/GMP reductase (COG0516; EC 1.1.1.205): KE627_RS08410 (WP_013727334.1, 323 aa), KE627_RS08825 (WP_013727418.1, 383 aa)
- GuaA1, GMP synthase, glutamine amidotransferase domain (COG0518; EC 6.3.5.2): KE627_RS03180 (WP_013728587.1, 517 aa), KE627_RS03320 (WP_013728611.1, 222 aa)
- GuaA2, GMP synthase, PP-ATPase domain/subunit (COG0519; EC 6.3.5.2): KE627_RS03180 (WP_013728587.1, 517 aa)
Not found in this genome: PurT (COG0027), PurU (COG0788), PurP (COG1759), PurO (COG3363)

Pathway or system: Purine biosynthesis.
